Organism: Mus musculus (translated from human by orthology)
Evidence: text mining, prediction, high-throughput screens or automatic expansion of pathway diagrams; not curated as such by hand

Text-mined or predicted regulation:
1. Transcription factors without a cited paper, each regulates transcription of [this gene product]: Atf1, Atf3, Atf7, Bach1, Bach2, Bhlhe40, Cebpd, Creb3, Crem, E2f5, Etv1, Fli1, Foxp2, Gm28047, Hbp1, Hinfp, Irf1, Irf2, Irf9, Jun, Jund, Klf1, Klf13, Klf4, Klf6, Maff, Maz, Mbd1, Mnt, Neurod1, Nfe2, Nfe2l2, Nr1h2, Nr2c2, Pknox1, Rfx5, Smad1, Sox6, Tbp, Tfap4, Usf2, Zeb2, Zfp384, Zfp644, Zkscan1, Znf24, Znf318, Znf639 [ReMap, DoRothEA confidence D]; Cebpa, Ctcf, Esr1, Ets1, Fos, Foxa1, Gata3, Hnf4a, Stat1, Tfap2c [PAZAR, DoRothEA confidence D]; Cebpg, Esrra, Etv4 [ARACNe-GTEx, ReMap, DoRothEA confidence C]; E2f6, Ikzf1, Tfdp1 [HOCOMOCO, ReMap, DoRothEA confidence C]; Egr1 [PAZAR, ReMap, DoRothEA confidence B]; Ep300, Mafk [ENCODE-proximal]

Target: Trib3
Identifier: Q8K4K2
Protein name: Tribbles homolog 3